A KEGG organism pathway
Organism: Lycorma delicatula (spotted lanternfly) (Eukaryotes > Animals > Insects > other Insecta)
Genes are placed on KEGG's reference pathway by orthology. The organism may not use every step.
Only part of this genome's gene assignments is listed here.

Interactions and regulation (reference wiring, genes placed by orthology):
- Key: -> activation, -| inhibition, => induced expression, =| repressed expression, --- binding, -+- dissociation, ..> indirect effect, -/- lost interaction, ... state change.
- raptor --- mTor
- the complex of raptor + mTor -| the complex of Atg1 + Atg13 + Atg101/142322971 [ATG101] (phosphorylation)
- the complex of raptor + mTor -> Tap42
- Tap42 -> mts
- mts -| the complex of Atg1 + Atg13 + Atg101/142322971 [ATG101] (dephosphorylation)
- Atg1 -> Atg13
- Atg13 --- Atg101/142322971 [ATG101]
- Pi3K59F -> 1-Phosphatidyl-D-myo-inositol (phosphorylation)
- Atg10 -> Atg12
- Atg5 --- Atg12
- 142332628 [ATG16L1] --- the complex of Atg12 + Atg5
- the complex of 142332628 [ATG16L1] + Atg12 + Atg5 -> Atg8a (indirect effect)
- the complex of 142332628 [ATG16L1] + Atg12 + Atg5 -> Atg3
- Atg3 -> Atg8a
- 142319756 [ATG4] -> Atg8a
- 142319756 [ATG4] -| the complex of Atg8a + Phosphatidylethanolamine
- Atg7 -> Atg12; Atg8a

Genes:
- Pi3K59F (142323079): phosphatidylinositol 3-kinase [K00914; EC 2.7.1.137]
- mts (142334350): (RefSeq) protein phosphatase 2 catalytic subunit mts [K04382; EC 3.1.3.16]
- mTor (142323892): serine/threonine-protein kinase mTOR [K07203; EC 2.7.11.1]
- raptor (142330026): regulatory associated protein of mTOR [K07204]
- Atg1 (142323743): serine/threonine-protein kinase ULK2 [K08269; EC 2.7.11.1]
- Atg13 (142329064): autophagy-related protein 13 [K08331]
- Vps15 (142317321): phosphoinositide-3-kinase, regulatory subunit 4 [K08333; EC 2.7.11.1]
- Atg6 (142324877): beclin [K08334]
- Atg12 (142329748): ubiquitin-like protein ATG12 [K08336]
- Atg7 (142328902): ubiquitin-like modifier-activating enzyme ATG7 [K08337]
- Atg5 (142328227): autophagy-related protein 5 [K08339]
- Atg8a (142331345): GABA(A) receptor-associated protein [K08341]
- 142319756: cysteine protease ATG4 [K08342; EC 3.4.22.-]
- Atg3 (142319744): ubiquitin-like-conjugating enzyme ATG3 [K08343]
- Tap42 (142319594): immunoglobulin-binding protein 1 [K17606]
- Atg10 (142324938): ubiquitin-like-conjugating enzyme ATG10 [K17888]
- 142332628: autophagy-related protein 16-1 [K17890]
- Atg2 (142325553): autophagy-related protein 2 [K17906]
- Atg9 (142319082): autophagy-related protein 9 [K17907]
- Atg18a (142330096): autophagy-related protein 18 [K17908]
- 142322971: autophagy-related protein 101 [K19730]
- Atg101 (142323457): autophagy-related protein 101 [K19730]

Name of this pathway: Autophagy - other - Lycorma delicatula (spotted lanternfly)
KEGG pathway lda04136
Class: Cellular Processes > Transport and catabolism
